One subsystem of AGORA2 Actinomyces georgiae DSM 6843, a genome-scale metabolic model of Actinomyces georgiae DSM 6843, version 2.01: 7 reactions and 6 genes.

1. Erythrose 4-phosphate dehydrogenase, EC 1.2.1.72
   D-Erythrose 4-phosphate + H2O + NAD+ <=> 4-Phospho-D-erythronate + 2 H+ + NADH  (cytosol)
   Genes: g.207006.CDS.1654

2. Pyridoxine biosynthesis glutamine amidotransferase, EC 2.4.2.-
   Glyceraldehyde 3-phosphate + L-glutamine + D-ribulose 5-phosphate(2-) => L-glutamate + 3 H2O + H+ + phosphate + Pyridoxal 5-phosphate  (cytosol)
   Genes: g.207006.CDS.1318 or g.207006.CDS.1745

3. O-Phospho-4-hydroxy-L-threonine:2-oxoglutarate aminotransferase, EC 2.6.1.52
   L-glutamate + 2-Oxo-3-hydroxy-4-phosphobutanoate <=> 2-Oxoglutarate + O-Phospho-4-hydroxy-L-threonine  (cytosol)
   Genes: g.207006.CDS.315

4. 4-Hydroxy-L-threonine synthase, EC 4.2.3.1
   H2O + O-Phospho-4-hydroxy-L-threonine => 4-Hydroxy-L-threonine + phosphate  (cytosol)
   Genes: g.207006.CDS.1416

5. Pyridoxamine Kinase, EC 2.7.1.35
   ATP + Pyridoxamine => ADP + H+ + Pyridoxamine 5-phosphate  (cytosol)
   Genes: g.207006.CDS.30

6. Pyridoxal Kinase, EC 2.7.1.35
   ATP + Pyridoxal => ADP + H+ + Pyridoxal 5-phosphate  (cytosol)
   Genes: g.207006.CDS.30

7. Pyridoxine Kinase, EC 2.7.1.35
   ATP + Pyridoxine => ADP + H+ + Pyridoxine 5-phosphate  (cytosol)
   Genes: g.207006.CDS.30

Subsystem: Vitamin B6 metabolism